Penicillin and cephalosporin biosynthesis - Streptococcus sanguinis
KEGG pathway ssa00311
Organism: Streptococcus sanguinis (Prokaryotes > Bacteria > Bacilli > Streptococcus)
Derived from the reference map by orthology, which does not show that the pathway is active here.
Class: Metabolism > Biosynthesis of other secondary metabolites

Penicillins (Penams) and cephalosporins (cephems) are beta-lactam antibiotics containing 6-aminopenicillanate (6-APA) and 7-aminocephalosporanate (7-ACA) nuclei, respectively. 6-APA and 7-ACA are key intermediates for a variety of semisynthetic penicillin and cephalosporin derivatives. Penicillins are produced only by fungi, while cephalosporins (including cephamycins) are produced by fungi and bacteria. Both antibiotics are synthesized from L-2-aminoadipate, L-cysteine and L-valine through a common pathway. It starts with the condensation of these three amino acids by the non-ribosomal peptide synthetase to form the tripeptide delta-(L-2-aminoadipyl)-L-cysteinyl-D-valine (ACV). The linear ACV tripeptide is then converted to bicyclic isopenicillin N by isopenicillin N synthase, in which the beta-lactam ring is formed. Isopenicillin N is the branch point of penicillin and cephalosporin pathways.

## Reactions
- Cephalosporin C => Deacetylcephalosporin C. Cephalosporin C + H2O <=> Deacetylcephalosporin C + Acetate (R03062, EC 3.1.1.41). Catalysed by cephalosporin-C deacetylase: axe1 (SSA_0070).
- Penicillin => Penicilloic acid. Penicillin + H2O <=> Penicilloic acid (R06363, EC 3.5.2.6). Catalysed by beta-lactamase class A: SSA_0722.
